EMBL GEMs Microvirgula aerodenitrificans DSM 15089: Glycolysis / Gluconeogenesis
Organism: Microvirgula aerodenitrificans DSM 15089
17 reactions and 22 genes.
The model file names no subsystems; reactions are grouped by the subsystem or pathway that their identifiers have in BiGG, VMH, KEGG or MetaCyc, so a group may be only a fragment of its pathway.

reaction | equation | compartment | EC | gene rule | PMID
ALCD2y: Alcohol dehydrogenase (ethanol, NADP) | Ethanol + NADP+ <=> Acetaldehyde + H+ + NADPH | cytosol | 1.1.1.1, 1.1.1.184, 1.1.1.2 | WP_028499001.1 | -
ENO: Enolase | D-Glycerate 2-phosphate <=> H2O + Phosphoenolpyruvate | cytosol | 4.2.1.11 | WP_028497994.1 or WP_051528798.1 | -
PYK: Pyruvate kinase | ADP + H+ + Phosphoenolpyruvate => ATP + Pyruvate | cytosol | 2.7.1.40 | WP_028500087.1 or WP_028500382.1 | -
PDH: Pyruvate dehydrogenase | CoA + NAD+ + Pyruvate => Acetyl-CoA + CO2 + NADH | cytosol | 2.3.1.12 | (WP_028499431.1 and WP_028499432.1 and WP_028499433.1) or (WP_028499432.1 and WP_028499433.1 and WP_028500671.1) | -
POR_syn: Pyruvate-ferredoxin oxidoreductase | CoA + Pyruvate + 2 Oxidized ferredoxin => Acetyl-CoA + CO2 + H+ + 2 Reduced ferredoxin | cytosol | 1.2.7.1, 1.2.7.11 | WP_028499025.1 | -
PPS: Phosphoenolpyruvate synthase | ATP + H2O + Pyruvate => AMP + 2 H+ + Phosphoenolpyruvate + Phosphate | cytosol | 2.7.9.2 | WP_028497940.1 | -
FBA: Fructose-bisphosphate aldolase | D-Fructose 1,6-bisphosphate <=> Dihydroxyacetone phosphate + Glyceraldehyde 3-phosphate | cytosol | 4.1.2.13 | WP_028498680.1 | -
TPI: Triose-phosphate isomerase | Dihydroxyacetone phosphate <=> Glyceraldehyde 3-phosphate | cytosol | 5.3.1.1 | WP_028498015.1 | -
GAPD: Glyceraldehyde-3-phosphate dehydrogenase | Glyceraldehyde 3-phosphate + NAD+ + Phosphate <=> 3-Phospho-D-glyceroyl phosphate + H+ + NADH | cytosol | 1.2.1.59 | WP_028498677.1 | -
PGK: Phosphoglycerate kinase | 3-Phospho-D-glycerate + ATP <=> 3-Phospho-D-glyceroyl phosphate + ADP | cytosol | 2.7.2.3 | WP_028498015.1 or WP_028498678.1 | -
FBP: Fructose-bisphosphatase | D-Fructose 1,6-bisphosphate + H2O => D-Fructose 6-phosphate + Phosphate | cytosol | 3.1.3.11 | WP_028498179.1 or WP_028498713.1 | -
PGI: Glucose-6-phosphate isomerase | D-Glucose 6-phosphate <=> D-Fructose 6-phosphate | cytosol | 5.3.1.9 | WP_028499607.1 | -
HEX1: Hexokinase (D-glucose:ATP) | ATP + D-Glucose => ADP + D-Glucose 6-phosphate + H+ | cytosol | 2.7.1.2 | - | -
PGM: Phosphoglycerate mutase | D-Glycerate 2-phosphate <=> 3-Phospho-D-glycerate | cytosol | 5.4.2.12 | WP_028499994.1 or WP_028500260.1 | -
GLCP: Glycogen phosphorylase | Glycogen + Phosphate => D-Glucose 1-phosphate | cytosol | - | - | -
GLGC: Glucose-1-phosphate adenylyltransferase | ATP + D-Glucose 1-phosphate + H+ => ADPglucose + Diphosphate | cytosol | 2.7.7.27 | WP_028500030.1 | -
GLCS1: Glycogen synthase (ADPGlc) | ADPglucose => ADP + Glycogen + H+ | cytosol | 2.4.1.21 | WP_028500233.1 | -